MapMan bin: Protein modification > phosphorylation > protein serine/threonine phosphatase superfamily > PPP Fe-Zn-dependent phosphatase families > PP6-class phosphatase
Species: Marchantia polymorpha
Database: MapMan bin assignment (PLAZA 5.0)
Identifier: 18.4.25.1.5
Parent bin: Protein modification > phosphorylation > protein serine/threonine phosphatase superfamily > PPP Fe-Zn-dependent phosphatase families

Genes assigned to this bin (1):
- Mapoly0010s0200
